AGORA2 Enterococcus flavescens ERR2221403: Tyrosine metabolism
Organism: Enterococcus flavescens ERR2221403
3 reactions and 6 genes.

- NAD+ + Prephenate => 3-(4-hydroxyphenyl)pyruvate + CO2 + NADH in the cytosol. prephenate dehydrogenase (EC 1.3.1.12), encoded by ERR2221403.contigs.RAST.CDS.1460.
- 2-Oxoglutarate + L-tyrosine <=> 3-(4-hydroxyphenyl)pyruvate + L-glutamate in the cytosol. Tyrosine Transaminase (EC 2.6.1.1, 2.6.1.5, 2.6.1.57, 2.6.1.9), encoded by (ERR2221403.contigs.RAST.CDS.2936 or ERR2221403.contigs.RAST.CDS.2396 or ERR2221403.contigs.RAST.CDS.2098 or ERR2221403.contigs.RAST.CDS.2319) or (ERR2221403.contigs.RAST.CDS.1127 and unknown gene).
- NADP+ + Prephenate => 3-(4-hydroxyphenyl)pyruvate + CO2 + NADPH in the cytosol. PrephenateNADP+ oxidoreductase(decarboxylating) (EC 1.3.1.13), encoded by ERR2221403.contigs.RAST.CDS.1460.